Pathway: Glutathione metabolism - Cebus imitator (Panamanian white-faced capuchin)
KEGG pathway cimi00480
Organism: Cebus imitator (Panamanian white-faced capuchin) (Eukaryotes > Animals > Mammals > Primates)
Projected from a reference pathway through KEGG orthologs, so not all of it need apply to this organism.
Class: Metabolism > Metabolism of other amino acids

## Glutathione biosynthesis, glutamate => glutathione (module M00118, complete in this genome)
1) L-Glutamate => gamma-L-Glutamyl-L-cysteine. ATP + L-Glutamate + L-Cysteine <=> ADP + Orthophosphate + gamma-L-Glutamyl-L-cysteine (R00894, EC 6.3.2.2). Catalysed by glutamate---cysteine ligase catalytic subunit: GCLC (108314145); glutamate---cysteine ligase regulatory subunit: GCLM (108315030).
2) gamma-L-Glutamyl-L-cysteine => Glutathione. ATP + gamma-L-Glutamyl-L-cysteine + Glycine <=> ADP + Orthophosphate + Glutathione (R00497, EC 6.3.2.3). Catalysed by glutathione synthase: GSS (108292722).

## Further reactions
* gamma-L-Glutamyl-L-cysteine => L-Cysteine + 5-Oxoproline. gamma-L-Glutamyl-L-cysteine <=> 5-Oxoproline + L-Cysteine (R02743, EC 4.3.2.9). Catalysed by gamma-glutamylcyclotransferase: GGCT (108303312).
* 5-Oxoproline => L-Glutamate. ATP + 5-Oxoproline + 2 H2O <=> ADP + Orthophosphate + L-Glutamate (R00251, EC 3.5.2.9). Catalysed by 5-oxoprolinase (ATP-hydrolysing): OPLAH (108291308).
* NADPH + Glutathione disulfide => NADP+ + Glutathione. 2 Glutathione + NADP+ <=> Glutathione disulfide + NADPH + H+ (R00115, EC 1.8.1.7). Catalysed by glutathione reductase (NADPH): GSR (108309538).
* Glutathione => Glutathione disulfide. Hydrogen peroxide + 2 Glutathione <=> Glutathione disulfide + 2 H2O (R00274, EC 1.11.1.9). Catalysed by glutathione peroxidase: GPX1 (108287157), GPX3 (108293540), GPX5 (108296059), GPX6 (108296091), 108306748, GPX2 (108308252), GPX8 (108317957), GPX7 (108318060).
* Glutathione => Cys-Gly + L-Glutamate. Glutathione + H2O <=> Cys-Gly + L-Glutamate (R00494, EC 3.4.19.13). Catalysed by gamma-glutamyltranspeptidase / glutathione hydrolase: GGT6 (108291725), GGT7 (108292711); gamma-glutamyltranspeptidase / glutathione hydrolase / leukotriene-C4 hydrolase: GGT5 (108282251), GGT1 (108282252).
* Cys-Gly => Glycine + L-Cysteine. Cys-Gly + H2O <=> L-Cysteine + Glycine (R00899, EC 3.4.11.1, 3.4.11.2). Catalysed by aminopeptidase N: ANPEP (108295266); cytosol aminopeptidase: LAP3 (108312609).
* Glutathione + L-Amino acid => (5-L-Glutamyl)-L-amino acid + Cys-Gly. Glutathione + L-Amino acid <=> Cys-Gly + (5-L-Glutamyl)-L-amino acid (R01262, EC 2.3.2.2). Catalysed by gamma-glutamyltranspeptidase / glutathione hydrolase: GGT6, GGT7; gamma-glutamyltranspeptidase / glutathione hydrolase / leukotriene-C4 hydrolase: GGT5, GGT1.
* (5-L-Glutamyl)-L-amino acid <=> 5-Oxoproline + L-Amino acid (R03749, EC 4.3.2.9). Catalysed by gamma-glutamylcyclotransferase: GGCT.
* Glutathione => Glutathione disulfide. Insulin + 2 Glutathione <=> Reduced insulin + Glutathione disulfide (R02824, EC 1.8.4.2). Catalysed by protein-disulfide reductase (glutathione): TXNDC12 (108318047).
* Glutathione => Glutathione disulfide. Lipid hydroperoxide + 2 Glutathione <=> Lipid + Glutathione disulfide + 2 H2O (R03167, EC 1.11.1.12). Catalysed by phospholipid-hydroperoxide glutathione peroxidase: GPX4 (108293158).
* RX + Glutathione => R-S-Glutathione. RX + Glutathione <=> Halide + R-S-Glutathione (R03522, EC 2.5.1.18). Catalysed by glutathione S-transferase: 108281757, 108282243, 108282244, 108283122, GSTM3 (108283127), GSTO2 (108284156), GSTO1 (108284157), MGST2 (108285583), 108291534, 108294970, 108302705, MGST1 (108304521), MGST3 (108308297), 108314127, 108314132, 108314134, 108314137; prostaglandin-H2 D-isomerase / glutathione transferase: HPGDS (108313832); glutathione S-transferase kappa 1: GSTK1 (108291114); glutathione S-transferase P: GSTP1 (108310189); glutathione transferase: LANCL1 (108316737).
* R-S-Glutathione => R-S-Cysteinylglycine + L-Glutamate. R-S-Glutathione + H2O <=> R-S-Cysteinylglycine + L-Glutamate (R03916, EC 2.3.2.2). Catalysed by gamma-glutamyltranspeptidase / glutathione hydrolase: GGT6, GGT7; gamma-glutamyltranspeptidase / glutathione hydrolase / leukotriene-C4 hydrolase: GGT5, GGT1.
* R-S-Cysteinylglycine => S-Substituted L-cysteine + Glycine. R-S-Cysteinylglycine + H2O <=> S-Substituted L-cysteine + Glycine (R04951, EC 3.4.11.1, 3.4.11.2). Catalysed by aminopeptidase N: ANPEP; cytosol aminopeptidase: LAP3.
* S-Substituted L-cysteine + Acetyl-CoA => S-Substituted N-acetyl-L-cysteine. Acetyl-CoA + S-Substituted L-cysteine <=> CoA + S-Substituted N-acetyl-L-cysteine (R04950, EC 2.3.1.80). Catalysed by N-acetyltransferase 8: 108299588, 108299596.
* Glutathione => Glutathione disulfide. Protein dithiol + Glutathione disulfide <=> Protein disulfide + 2 Glutathione (R03915, EC 1.8.4.2). Catalysed by protein-disulfide reductase (glutathione): TXNDC12.
* Glutathione <=> Cys-Gly + 5-Oxoproline (R11861, EC 4.3.2.7). Catalysed by glutathione-specific gamma-glutamylcyclotransferase: CHAC1 (108306170), CHAC2 (108313791).
* Glutathione => Glutathione disulfide. 2 Glutathione + ROOH <=> Glutathione disulfide + H2O + ROH (R12578, EC 1.11.1.27). Catalysed by peroxiredoxin 6: 108301847, PRDX6 (108305374).
* Spermidine => Spermine. S-Adenosylmethioninamine + Spermidine <=> 5'-Methylthioadenosine + Spermine (R02869, EC 2.5.1.22). Catalysed by spermine synthase: SMS (108312672).
* Tryparedoxin => Tryparedoxin disulfide. 2'-Deoxyribonucleoside diphosphate + Tryparedoxin disulfide + H2O <=> Ribonucleoside diphosphate + Tryparedoxin (R08363, EC 1.17.4.1). Catalysed by ribonucleoside-diphosphate reductase subunit M1: RRM1 (108307499); ribonucleoside-diphosphate reductase subunit M2: RRM2 (108302051), RRM2B (108304652).
* Trypanothione => Trypanothione disulfide. 2'-Deoxyribonucleoside diphosphate + Trypanothione disulfide + H2O <=> Ribonucleoside diphosphate + Trypanothione (R08364, EC 1.17.4.1). Catalysed by ribonucleoside-diphosphate reductase subunit M1: RRM1; ribonucleoside-diphosphate reductase subunit M2: RRM2, RRM2B.
* NADP+ => NADPH. Isocitrate + NADP+ <=> 2-Oxoglutarate + CO2 + NADPH + H+ (R00267, EC 1.1.1.42). Catalysed by isocitrate dehydrogenase: IDH2 (108295219), IDH1 (108316722).
* NADP+ => NADPH. 6-Phospho-D-gluconate + NADP+ <=> D-Ribulose 5-phosphate + CO2 + NADPH + H+ (R01528, EC 1.1.1.44). Catalysed by 6-phosphogluconate dehydrogenase: PGD (108286161), 108295743.
* NADP+ => NADPH. beta-D-Glucose 6-phosphate + NADP+ <=> D-Glucono-1,5-lactone 6-phosphate + NADPH + H+ (R02736, EC 1.1.1.363, 1.1.1.49). Catalysed by glucose-6-phosphate 1-dehydrogenase: G6PD (108298092).
* L-Ornithine => Putrescine. L-Ornithine <=> Putrescine + CO2 (R00670, EC 4.1.1.17). Catalysed by ornithine decarboxylase: ODC1 (108302088), 108303793.
* Putrescine => Spermidine. S-Adenosylmethioninamine + Putrescine <=> 5'-Methylthioadenosine + Spermidine (R01920, EC 2.5.1.16). Catalysed by spermidine synthase: SRM (108286294).
* Cadaverine => Aminopropylcadaverine. S-Adenosylmethioninamine + Cadaverine <=> 5'-Methylthioadenosine + Aminopropylcadaverine (R08359, EC 2.5.1.16). Catalysed by spermidine synthase: SRM.

## Modules complete in this genome
* Glutathione biosynthesis, glutamate => glutathione (M00118)
